A KEGG organism pathway
Organism: Panthera tigris altaica (Amur tiger) (Eukaryotes > Animals > Mammals > Carnivora)
Genes are placed on KEGG's reference pathway by orthology. The organism may not use every step.

Reaction sequence 1:
1. D-Fructose 6-phosphate => D-Glucosamine 6-phosphate. L-Glutamine + D-Fructose 6-phosphate <=> L-Glutamate + D-Glucosamine 6-phosphate (R00768, EC 2.6.1.16). Catalysed by glutamine---fructose-6-phosphate transaminase (isomerizing): GFPT1 (102954269), GFPT2 (102962234).
2. D-Glucosamine 6-phosphate => N-Acetyl-D-glucosamine 6-phosphate. Acetyl-CoA + D-Glucosamine 6-phosphate <=> CoA + N-Acetyl-D-glucosamine 6-phosphate (R02058, EC 2.3.1.4). Catalysed by glucosamine-phosphate N-acetyltransferase: GNPNAT1 (102964509).
3. N-Acetyl-D-glucosamine 6-phosphate <=> N-Acetyl-alpha-D-glucosamine 1-phosphate (R08193, EC 5.4.2.3). Catalysed by phosphoacetylglucosamine mutase: PGM3 (102964939).
4. N-Acetyl-alpha-D-glucosamine 1-phosphate => UDP-N-acetyl-alpha-D-glucosamine. UTP + N-Acetyl-alpha-D-glucosamine 1-phosphate <=> Diphosphate + UDP-N-acetyl-alpha-D-glucosamine (R00416, EC 2.7.7.23). Catalysed by UDP-N-acetylglucosamine/UDP-N-acetylgalactosamine diphosphorylase: UAP1 (102961155), UAP1L1 (102969130).

Reaction sequence 2:
1. alpha-D-Glucose => alpha-D-Glucose 6-phosphate. ATP + alpha-D-Glucose <=> ADP + alpha-D-Glucose 6-phosphate (R01786, EC 2.7.1.1, 2.7.1.2). Catalysed by hexokinase: HK3 (102952730), HK1 (102955671), HKDC1 (102956632), HK2 (102962533); glucokinase: GCK (102965436).
2. alpha-D-Glucose 6-phosphate <=> D-Glucose 1-phosphate. D-Glucose 1-phosphate <=> alpha-D-Glucose 6-phosphate (R00959, EC 5.4.2.2). Catalysed by phosphoglucomutase: PGM1 (102961330); phosphoglucomutase / phosphopentomutase: PGM2 (102948905).
3. D-Glucose 1-phosphate <=> UDP-glucose. UTP + D-Glucose 1-phosphate <=> Diphosphate + UDP-glucose (R00289, EC 2.7.7.9). Catalysed by UTP--glucose-1-phosphate uridylyltransferase: UGP2 (102950424).

Reaction sequence 3:
1. D-Mannose => D-Mannose 6-phosphate. ATP + D-Mannose <=> ADP + D-Mannose 6-phosphate (R01326, EC 2.7.1.1). Catalysed by hexokinase: HK3, HK1, HKDC1, HK2.
2. D-Mannose 6-phosphate <=> D-Mannose 1-phosphate (R01818, EC 5.4.2.8). Catalysed by phosphomannomutase: PMM1 (102953777), PMM2 (102971459).
3. D-Mannose 1-phosphate <=> GDP-mannose. GTP + D-Mannose 1-phosphate <=> Diphosphate + GDP-mannose (R00885, EC 2.7.7.13). Catalysed by mannose-1-phosphate guanylyltransferase: GMPPB (102954192), GMPPA (102966077).

Reaction sequence 4:
1. alpha-D-Galactose => alpha-D-Galactose 1-phosphate. ATP + alpha-D-Galactose <=> ADP + alpha-D-Galactose 1-phosphate (R01092, EC 2.7.1.6). Catalysed by galactokinase: GALK1 (102949143).
2. alpha-D-Galactose 1-phosphate <=> UDP-alpha-D-galactose. UDP-glucose + alpha-D-Galactose 1-phosphate <=> D-Glucose 1-phosphate + UDP-alpha-D-galactose (R00955, EC 2.7.7.12). Catalysed by UDPglucose--hexose-1-phosphate uridylyltransferase: GALT (102963808).

Reaction sequence 5:
1. L-Fucose => L-Fucose 1-phosphate. ATP + L-Fucose <=> ADP + L-Fucose 1-phosphate (R03161, EC 2.7.1.52). Catalysed by fucokinase: FUK (102956046).
2. L-Fucose 1-phosphate <=> GDP-L-fucose. GTP + L-Fucose 1-phosphate <=> Diphosphate + GDP-L-fucose (R01951, EC 2.7.7.30). Catalysed by fucose-1-phosphate guanylyltransferase: FPGT (102971036).

Reaction sequence 6 (genes listed for only part of it):
1. UDP-glucose => UDP-glucuronate. UDP-glucose + H2O + 2 NAD+ <=> UDP-glucuronate + 2 NADH + 2 H+ (R00286, EC 1.1.1.22). Catalysed by UDPglucose 6-dehydrogenase: UGDH (102960807).
2. UDP-glucuronate => UDP-D-xylose. UDP-glucuronate <=> UDP-D-xylose + CO2 (R01384, EC 4.1.1.35). Catalysed by UDP-glucuronate decarboxylase: UXS1 (102962328).
3. UDP-D-xylose <=> UDP-L-arabinose. Reaction R01473. No gene is listed for this step.

Further reactions:
  N-Acetyl-alpha-D-galactosamine 1-phosphate <=> UDP-N-acetyl-D-galactosamine. UTP + N-Acetyl-alpha-D-galactosamine 1-phosphate <=> Diphosphate + UDP-N-acetyl-D-galactosamine (R10183, EC 2.7.7.83). Catalysed by UDP-N-acetylglucosamine/UDP-N-acetylgalactosamine diphosphorylase: UAP1, UAP1L1.
  N-Acetyl-D-glucosamine => N-Acetyl-D-glucosamine 6-phosphate. ATP + N-Acetyl-D-glucosamine <=> ADP + N-Acetyl-D-glucosamine 6-phosphate (R01201, EC 2.7.1.59). Catalysed by N-acetylglucosamine kinase: NAGK (102958821).
  D-Fructose 6-phosphate <=> D-Mannose 6-phosphate. D-Mannose 6-phosphate <=> D-Fructose 6-phosphate (R00772, EC 5.3.1.8). Catalysed by mannose-6-phosphate isomerase: MPI (102968767).
  UDP-glucose <=> UDP-alpha-D-galactose (R00291, EC 5.1.3.2). Catalysed by UDP-glucose 4-epimerase: GALE (102964914).
  D-Glucosamine 6-phosphate => D-Fructose 6-phosphate. D-Glucosamine 6-phosphate + H2O <=> D-Fructose 6-phosphate + Ammonia (R00765, EC 3.5.99.6). Catalysed by glucosamine-6-phosphate deaminase: GNPDA1 (102966241), GNPDA2 (102971361).
  Chitin => N-Acetyl-D-glucosamine. Chitin + H2O <=> N-Acetyl-D-glucosamine + Chitin (R01206, EC 3.2.1.14). Catalysed by chitinase: CHIT1 (102955630), CHIA (102966323).
  N-Acetyl-D-glucosamine <=> N-Acetyl-D-mannosamine (R01207, EC 5.1.3.8). Catalysed by N-acylglucosamine 2-epimerase: RENBP (102971157).
  N-Acetyl-D-mannosamine => N-Acetyl-D-mannosamine 6-phosphate. ATP + N-Acetyl-D-mannosamine <=> ADP + N-Acetyl-D-mannosamine 6-phosphate (R02705, EC 2.7.1.60). Catalysed by bifunctional UDP-N-acetylglucosamine 2-epimerase / N-acetylmannosamine kinase: GNE (102970000).
  N-Acetyl-D-glucosamine 6-phosphate => D-Glucosamine 6-phosphate. N-Acetyl-D-glucosamine 6-phosphate + H2O <=> D-Glucosamine 6-phosphate + Acetate (R02059, EC 3.5.1.25). Catalysed by N-acetylglucosamine-6-phosphate deacetylase: AMDHD2 (102960151).
  D-Glucosamine => D-Glucosamine 6-phosphate. ATP + D-Glucosamine <=> ADP + D-Glucosamine 6-phosphate (R01961, EC 2.7.1.1). Catalysed by hexokinase: HK3, HK1, HKDC1, HK2.
  Chitin => Chitobiose. Chitin + H2O <=> Chitobiose + Chitin (R02334, EC 3.2.1.14). Catalysed by chitinase: CHIT1, CHIA.
  Chitobiose => N-Acetyl-D-glucosamine. Chitobiose + H2O <=> 2 N-Acetyl-D-glucosamine (R00022, EC 3.2.1.52). Catalysed by hexosaminidase: HEXB (102964701), HEXA (102967409).
  alpha-D-Glucose 6-phosphate <=> beta-D-Fructose 6-phosphate (R02740, EC 5.3.1.9). Catalysed by glucose-6-phosphate isomerase: GPI (102948515).
  alpha-D-Glucose 6-phosphate <=> D-Fructose 6-phosphate (R13199, EC 5.3.1.9). Catalysed by glucose-6-phosphate isomerase: GPI.
  D-Fructose => D-Fructose 6-phosphate. ATP + D-Fructose <=> ADP + D-Fructose 6-phosphate (R00760, EC 2.7.1.1). Catalysed by hexokinase: HK3, HK1, HKDC1, HK2.
  N-Acetyl-D-galactosamine => N-Acetyl-alpha-D-galactosamine 1-phosphate. N-Acetyl-D-galactosamine + ATP <=> N-Acetyl-alpha-D-galactosamine 1-phosphate + ADP (R08967, EC 2.7.1.157). Catalysed by N-acetylgalactosamine kinase: GALK2 (102956946).

The pathway described above: Amino sugar and nucleotide sugar metabolism - Panthera tigris altaica (Amur tiger)
KEGG pathway ptg00520
Class: Metabolism > Glycan biosynthesis and metabolism

Modules complete in this genome:
  UDP-Glc biosynthesis, Glc => UDP-Glc (M00549)
  UDP-Gal biosynthesis, Gal => UDP-Gal (M00554)
  UDP-GlcNAc biosynthesis, eukaryotes, Fru-6P => UDP-GlcNAc (M00892)
  UDP-GlcNAc biosynthesis, GlcNAc => UDP-GlcNAc (M01003)
  GDP-Man biosynthesis, Man => GDP-Man (M01015)
  GDP-L-Fuc biosynthesis, L-Fuc => GDP-L-Fuc (M01001)
  GDP-Man biosynthesis, Fru-6P => GDP-Man (M01000)
